Organism: Aspergillus fumigatus Af293. Proteins placed by automatic annotation (unreviewed entries).

Sub-pathway: glycerone phosphate from glycerol (oxidative route)
Step 2 of 2: glycerone kinase (EC 2.7.1.29); triokinase (EC 2.7.1.28). Genes: AFUA_5G12690 (Q4WVN0)
  dihydroxyacetone + ATP = dihydroxyacetone phosphate + ADP + H(+) [RHEA:15773]
  D-glyceraldehyde + ATP = D-glyceraldehyde 3-phosphate + ADP + H(+) [RHEA:13941]

Pathway: glycerol fermentation (polyol metabolism) in Aspergillus fumigatus Af293.
